Organism: Methylovirgula ligni. Proteins placed by automatic annotation (unreviewed entries).

Sub-pathway: CDP-diacylglycerol from sn-glycerol 3-phosphate
Step 3 of 3: phosphatidate cytidylyltransferase (EC 2.7.7.41). Genes: DES32_3087 (A0A3D9YNS8)
  a 1,2-diacyl-sn-glycero-3-phosphate + CTP + H(+) = a CDP-1,2-diacyl-sn-glycerol + diphosphate [RHEA:16229]

Pathway: CDP-diacylglycerol biosynthesis (phospholipid metabolism) in Methylovirgula ligni.
